L-threonine biosynthesis in Tianweitania populi

Class: Amino-acid biosynthesis. Proteins placed by automatic annotation (unreviewed entries).

Sub-pathway: L-threonine from L-aspartate
Step 1 of 5: aspartate kinase (EC 2.7.2.4). Genes: GCM10016234_30260 (A0A8J3GMS2)
  L-aspartate + ATP = 4-phospho-L-aspartate + ADP [RHEA:23776]
Step 2 of 5: aspartate-semialdehyde dehydrogenase (EC 1.2.1.11). Genes: asd (GCM10016234_28890, A0A8J3DZN4)
  L-aspartate 4-semialdehyde + phosphate + NADP(+) = 4-phospho-L-aspartate + NADPH + H(+) [RHEA:24284]
Step 4 of 5: homoserine kinase (EC 2.7.1.39). Genes: thrB (GCM10016234_02780, A0A8J3GIT0)
  L-homoserine + ATP = O-phospho-L-homoserine + ADP + H(+) [RHEA:13985]
Step 5 of 5: threonine synthase (EC 4.2.3.1). Genes: GCM10016234_02870 (A0A8J3DMC9)
  O-phospho-L-homoserine + H2O = L-threonine + phosphate [RHEA:10840]

Not placed at a step:
Other members. Genes: GCM10016234_10560 (A0A8J3DTW2)
